UDP-alpha-D-glucuronate biosynthesis in Knoellia aerolata DSM 18566

Class: Nucleotide-sugar biosynthesis. Proteins placed by automatic annotation (unreviewed entries).

Sub-pathway: UDP-alpha-D-glucuronate from UDP-alpha-D-glucose
Step 1 of 1: UDP-glucose 6-dehydrogenase (EC 1.1.1.22). Genes: N801_12920 (A0A0A0JT82), N801_17160 (A0A0A0JY45)
  UDP-alpha-D-glucose + 2 NAD(+) + H2O = UDP-alpha-D-glucuronate + 2 NADH + 3 H(+) [RHEA:23596]
